Regulon: Zosma88g00640 targets
Species: Zostera marina
Database: PlantRegMap
Method: promoter scan with the factor's binding motif, no further support

Genes with the motif in their promoter (1268):
Zosma100g00190, Zosma100g00220, Zosma100g00340, Zosma101g00040, Zosma101g00500, Zosma101g00830, Zosma1020g00010, Zosma103g00070, Zosma103g00510, Zosma103g00890, Zosma103g00900, Zosma104g00010, Zosma104g00120, Zosma104g00130, Zosma104g00140, Zosma104g00220, Zosma104g00260, Zosma104g00430, Zosma104g00440, Zosma105g00120, Zosma105g00270, Zosma105g00280, Zosma105g00370, Zosma105g00520, Zosma106g00500,
Zosma106g00520, Zosma106g00610, Zosma106g00670, Zosma107g00040, Zosma107g00280, Zosma107g00290, Zosma107g00800, Zosma108g00070, Zosma108g00250, Zosma108g00350, Zosma108g00380, Zosma109g00210, Zosma109g00470, Zosma109g00530, Zosma10g00030, Zosma10g00040, Zosma10g00050, Zosma10g00120, Zosma10g00550, Zosma10g00620, Zosma10g00890, Zosma10g00960, Zosma10g01380, Zosma10g01470, Zosma10g01560,
Zosma10g01640, Zosma1109g00020, Zosma110g00040, Zosma110g00370, Zosma111g00040, Zosma111g00050, Zosma111g00240, Zosma111g00250, Zosma111g00350, Zosma111g00440, Zosma112g00120, Zosma112g00380, Zosma112g00410, Zosma112g00510, Zosma113g00150, Zosma113g00280, Zosma113g00320, Zosma113g00350, Zosma113g00540, Zosma114g00250, Zosma114g00360, Zosma114g00680, Zosma114g00690, Zosma114g00930, Zosma114g00980,
Zosma115g00260, Zosma115g00280, Zosma115g00320, Zosma116g00130, Zosma116g00140, Zosma116g00410, Zosma117g00370, Zosma117g00530, Zosma117g00810, Zosma118g00010, Zosma118g00180, Zosma118g00270, Zosma118g00280, Zosma118g00340, Zosma118g00390, Zosma118g00580, Zosma119g00120, Zosma11g00480, Zosma11g00490, Zosma11g00640, Zosma11g00690, Zosma11g00830, Zosma11g00920, Zosma11g01010, Zosma120g00020,
Zosma120g00320, Zosma120g00590, Zosma120g00600, Zosma121g00120, Zosma121g00270, Zosma121g00370, Zosma121g00520, Zosma122g00280, Zosma122g00510, Zosma122g00530, Zosma122g00730, Zosma122g00740, Zosma123g00310, Zosma123g00330, Zosma123g00390, Zosma123g00780, Zosma1249g00030, Zosma124g00260, Zosma125g00180, Zosma125g00260, Zosma125g00490, Zosma125g00530, Zosma125g00730, Zosma127g00130, Zosma127g00290,
Zosma128g00080, Zosma128g00230, Zosma129g00060, Zosma129g00070, Zosma12g00420, Zosma12g00670, Zosma12g00890, Zosma12g00920, Zosma132g00020, Zosma132g00180, Zosma132g00490, Zosma132g00510, Zosma132g00520, Zosma133g00160, Zosma133g00180, Zosma133g00360, Zosma133g00400, Zosma133g00410, Zosma133g00460, Zosma133g00610, Zosma133g00690, Zosma135g00090, Zosma135g00150, Zosma135g00310, Zosma135g00380,
Zosma135g00410, Zosma135g00530, Zosma136g00250, Zosma136g00270, Zosma136g00280, Zosma136g00320, Zosma136g00330, Zosma137g00100, Zosma137g00200, Zosma138g00220, Zosma13g00150, Zosma13g00550, Zosma13g00610, Zosma13g00620, Zosma13g00690, Zosma13g00830, Zosma13g00870, Zosma13g01100, Zosma13g01130, Zosma13g01190, Zosma13g01260, Zosma13g01270, Zosma140g00080, Zosma140g00140, Zosma141g00140,
Zosma142g00180, Zosma1430g00010, Zosma143g00060, Zosma143g00150, Zosma144g00200, Zosma144g00350, Zosma145g00290, Zosma145g00310, Zosma145g00320, Zosma146g00100, Zosma146g00110, Zosma146g00210, Zosma146g00590, Zosma146g00680, Zosma146g00700, Zosma146g00860, Zosma147g00150, Zosma147g00370, Zosma148g00050, Zosma148g00270, Zosma148g00310, Zosma148g00320, Zosma149g00060, Zosma149g00240, Zosma14g00390,
Zosma14g00500, Zosma14g01020, Zosma14g01200, Zosma14g01250, Zosma14g01440, Zosma14g01740, Zosma14g01830, Zosma14g01840, Zosma150g00040, Zosma150g00060, Zosma153g00270, Zosma154g00200, Zosma154g00390, Zosma155g00060, Zosma155g00180, Zosma156g00110, Zosma156g00240, Zosma156g00250, Zosma157g00070, Zosma157g00240, Zosma158g00050, Zosma158g00180, Zosma1597g00010, Zosma159g00090, Zosma159g00410,
Zosma15g00350, Zosma15g00360, Zosma15g00380, Zosma15g00520, Zosma15g00610, Zosma15g00680, Zosma15g00720, Zosma15g01110, Zosma15g01130, Zosma15g01260, Zosma15g01550, Zosma15g01660, Zosma160g00120, Zosma161g00810, Zosma162g00180, Zosma162g00220, Zosma162g00530, Zosma162g00580, Zosma162g00670, Zosma162g00700, Zosma163g00030, Zosma163g00150, Zosma164g00310, Zosma165g00320, Zosma166g00260,
Zosma166g00610, Zosma166g00760, Zosma166g00770, Zosma167g00020, Zosma168g00020, Zosma168g00030, Zosma168g00060, Zosma169g00200, Zosma16g00360, Zosma16g00370, Zosma16g00850, Zosma16g01020, Zosma16g01230, Zosma16g01410, Zosma16g01770, Zosma170g00500, Zosma170g00510, Zosma170g00540, Zosma171g00160, Zosma171g00240, Zosma171g00260, Zosma171g00290, Zosma1720g00020, Zosma172g00150, Zosma172g00190,
Zosma173g00050, Zosma174g00150, Zosma174g00330, Zosma174g00370, Zosma174g00450, Zosma174g00480, Zosma175g00400, Zosma175g00490, Zosma176g00170, Zosma176g00190, Zosma176g00360, Zosma177g00350, Zosma178g00240, Zosma178g00490, Zosma178g00520, Zosma179g00150, Zosma179g00160, Zosma179g00210, Zosma17g00150, Zosma17g00430, Zosma17g00530, Zosma17g00600, Zosma17g00820, Zosma17g00960, Zosma17g01110,
Zosma17g01120, Zosma180g00170, Zosma180g00210, Zosma182g00260, Zosma182g00370, Zosma182g00550, Zosma183g00090, Zosma183g00240, Zosma183g00440, Zosma185g00140, Zosma185g00160, Zosma185g00580, Zosma187g00220, Zosma187g00250, Zosma188g00090, Zosma189g00070, Zosma189g00120, Zosma189g00130, Zosma189g00230, Zosma18g00330, Zosma18g00400, Zosma18g00410, Zosma18g00650, Zosma18g00720, Zosma18g00760,
Zosma18g00800, Zosma18g00910, Zosma18g00940, Zosma18g00990, Zosma18g01130, Zosma191g00070, Zosma191g00080, Zosma192g00500, Zosma193g00040, Zosma193g00050, Zosma193g00070, Zosma193g00250, Zosma193g00370, Zosma195g00040, Zosma195g00200, Zosma195g00310, Zosma196g00010, Zosma196g00220, Zosma196g00420, Zosma197g00070, Zosma197g00180, Zosma198g00010, Zosma198g00250, Zosma19g00390, Zosma19g00460,
Zosma19g00630, Zosma19g00760, Zosma19g01070, Zosma19g01380, Zosma1g00040, Zosma1g00110, Zosma1g00120, Zosma1g00140, Zosma1g00450, Zosma1g00480, Zosma1g00780, Zosma1g00880, Zosma1g01480, Zosma1g01490, Zosma1g01600, Zosma1g01660, Zosma1g01780, Zosma1g02060, Zosma1g02170, Zosma1g02190, Zosma1g02230, Zosma1g02260, Zosma1g02770, Zosma1g02800, Zosma1g02980,
Zosma1g03120, Zosma1g03130, Zosma1g03570, Zosma1g03590, Zosma1g03870, Zosma1g03930, Zosma202g00090, Zosma202g00240, Zosma202g00250, Zosma202g00500, Zosma202g00550, Zosma203g00040, Zosma203g00120, Zosma203g00140, Zosma203g00230, Zosma203g00300, Zosma205g00240, Zosma205g00270, Zosma205g00420, Zosma206g00110, Zosma208g00010, Zosma208g00410, Zosma208g00500, Zosma20g00010, Zosma20g00060,
Zosma20g00390, Zosma20g00790, Zosma20g00980, Zosma20g01350, Zosma211g00130, Zosma214g00060, Zosma215g00060, Zosma215g00180, Zosma216g00050, Zosma216g00060, Zosma217g00250, Zosma217g00260, Zosma21g00140, Zosma21g00280, Zosma21g00330, Zosma21g00810, Zosma21g00920, Zosma21g00990, Zosma221g00170, Zosma221g00190, Zosma222g00060, Zosma223g00220, Zosma223g00230, Zosma223g00380, Zosma224g00080,
Zosma224g00110, Zosma224g00120, Zosma224g00140, Zosma224g00220, Zosma225g00110, Zosma225g00170, Zosma225g00200, Zosma226g00320, Zosma228g00190, Zosma229g00050, Zosma229g00120, Zosma22g00030, Zosma22g00760, Zosma22g01120, Zosma22g01190, Zosma22g01440, Zosma22g01480, Zosma230g00090, Zosma231g00080, Zosma234g00080, Zosma234g00090, Zosma234g00200, Zosma235g00040, Zosma237g00150, Zosma238g00110,
Zosma239g00250, Zosma239g00270, Zosma23g00420, Zosma23g00780, Zosma23g00860, Zosma23g01020, Zosma23g01250, Zosma240g00180, Zosma240g00250, Zosma241g00050, Zosma241g00100, Zosma241g00230, Zosma241g00430, Zosma243g00010, Zosma244g00100, Zosma244g00130, Zosma245g00010, Zosma246g00030, Zosma24g00020, Zosma24g00050, Zosma24g00120, Zosma24g00130, Zosma24g00280, Zosma24g00490, Zosma24g00570,
Zosma24g00680, Zosma24g00860, Zosma24g00900, Zosma24g00940, Zosma24g00950, Zosma24g00960, Zosma24g00970, Zosma24g01130, Zosma24g01290, Zosma24g01320, Zosma24g01400, Zosma24g01540, Zosma24g01550, Zosma24g01590, Zosma250g00060, Zosma250g00130, Zosma251g00070, Zosma251g00080, Zosma251g00280, Zosma251g00290, Zosma252g00200, Zosma252g00210, Zosma256g00020, Zosma258g00090, Zosma259g00050,
Zosma259g00090, Zosma25g00120, Zosma25g00300, Zosma25g00560, Zosma25g00600, Zosma25g00660, Zosma25g00670, Zosma25g00740, Zosma25g01060, Zosma25g01230, Zosma25g01240, Zosma25g01390, Zosma25g01420, Zosma25g01450, Zosma25g01640, Zosma264g00120, Zosma264g00280, Zosma264g00290, Zosma265g00120, Zosma265g00250, Zosma267g00290, Zosma268g00060, Zosma268g00140, Zosma269g00120, Zosma26g00050,
Zosma26g00550, Zosma26g00560, Zosma26g00650, Zosma26g00690, Zosma26g00720, Zosma26g01010, Zosma26g01140, Zosma26g01170, Zosma26g01320, Zosma26g01450, Zosma271g00150, Zosma273g00160, Zosma274g00010, Zosma277g00020, Zosma277g00070, Zosma278g00020, Zosma278g00140, Zosma278g00200, Zosma27g00100, Zosma27g00210, Zosma27g00380, Zosma27g00390, Zosma27g00520, Zosma27g00550, Zosma27g00560,
Zosma27g00700, Zosma27g00720, Zosma27g00840, Zosma27g01050, Zosma27g01340, Zosma281g00230, Zosma281g00240, Zosma282g00130, Zosma286g00060, Zosma287g00060, Zosma287g00140, Zosma287g00250, Zosma288g00010, Zosma288g00330, Zosma289g00150, Zosma289g00410, Zosma28g00160, Zosma28g00280, Zosma28g00320, Zosma28g00460, Zosma28g00690, Zosma28g00860, Zosma28g00920, Zosma28g00930, Zosma290g00150,
Zosma290g00170, Zosma291g00110, Zosma292g00050, Zosma292g00140, Zosma292g00270, Zosma294g00260, Zosma299g00070, Zosma29g00130, Zosma29g00140, Zosma29g00150, Zosma29g00760, Zosma29g00970, Zosma29g00980, Zosma29g01010, Zosma29g01200, Zosma29g01210, Zosma2g00260, Zosma2g00300, Zosma2g00480, Zosma2g00710, Zosma2g00800, Zosma2g00850, Zosma2g01190, Zosma2g01400, Zosma2g01520,
Zosma2g01900, Zosma2g02290, Zosma2g02310, Zosma2g02320, Zosma2g02370, Zosma2g02410, Zosma2g02440, Zosma2g02490, Zosma2g02580, Zosma2g02590, Zosma2g02670, Zosma2g02710, Zosma2g03130, Zosma2g03180, Zosma301g00010, Zosma304g00030, Zosma304g00120, Zosma307g00070, Zosma308g00030, Zosma309g00050, Zosma30g00320, Zosma30g00550, Zosma30g00800, Zosma30g01160, Zosma310g00080,
Zosma311g00050, Zosma313g00050, Zosma313g00250, Zosma314g00030, Zosma314g00100, Zosma314g00110, Zosma314g00190, Zosma315g00050, Zosma315g00060, Zosma317g00160, Zosma317g00190, Zosma317g00290, Zosma31g00150, Zosma31g00380, Zosma31g00740, Zosma31g00850, Zosma31g01000, Zosma31g01320, Zosma31g01430, Zosma320g00050, Zosma322g00050, Zosma323g00010, Zosma323g00050, Zosma323g00180, Zosma324g00100,
Zosma328g00040, Zosma32g00140, Zosma32g00150, Zosma32g00420, Zosma32g00660, Zosma32g00740, Zosma32g00750, Zosma32g00920, Zosma32g00930, Zosma330g00070, Zosma330g00080, Zosma330g00100, Zosma331g00100, Zosma332g00040, Zosma334g00100, Zosma338g00040, Zosma338g00160, Zosma339g00020, Zosma339g00040, Zosma33g00240, Zosma33g00680, Zosma33g01180, Zosma33g01310, Zosma340g00080, Zosma340g00190,
Zosma345g00030, Zosma345g00040, Zosma345g00140, Zosma345g00240, Zosma347g00030, Zosma34g00030, Zosma34g01030, Zosma34g01170, Zosma350g00070, Zosma351g00220, Zosma354g00010, Zosma356g00180, Zosma35g00040, Zosma35g00330, Zosma35g00350, Zosma35g00520, Zosma35g00670, Zosma360g00010, Zosma360g00020, Zosma360g00030, Zosma361g00090, Zosma361g00100, Zosma363g00040, Zosma363g00060, Zosma36g00100,
Zosma36g00290, Zosma36g00370, Zosma36g00450, Zosma36g00780, Zosma372g00090, Zosma373g00090, Zosma373g00100, Zosma373g00110, Zosma373g00250, Zosma373g00280, Zosma374g00100, Zosma375g00160, Zosma375g00240, Zosma378g00060, Zosma378g00080, Zosma379g00080, Zosma379g00150, Zosma37g00270, Zosma37g00330, Zosma37g00460, Zosma37g00470, Zosma37g00480, Zosma37g00500, Zosma37g00790, Zosma37g00940,
Zosma37g00950, Zosma37g01010, Zosma37g01030, Zosma37g01300, Zosma380g00010, Zosma381g00020, Zosma381g00030, Zosma381g00070, Zosma381g00130, Zosma381g00170, Zosma383g00010, Zosma386g00010, Zosma386g00040, Zosma386g00080, Zosma388g00040, Zosma38g00030, Zosma38g00100, Zosma38g00190, Zosma38g00200, Zosma38g00310, Zosma38g00390, Zosma38g00410, Zosma38g00590, Zosma38g00660, Zosma38g00770,
Zosma38g01000, Zosma38g01120, Zosma38g01300, Zosma38g01310, Zosma391g00030, Zosma391g00080, Zosma397g00110, Zosma398g00070, Zosma39g00390, Zosma3g00210, Zosma3g00440, Zosma3g00710, Zosma3g00870, Zosma3g01280, Zosma3g01730, Zosma3g01870, Zosma401g00030, Zosma401g00210, Zosma409g00150, Zosma40g00160, Zosma40g00370, Zosma40g00380, Zosma40g00440, Zosma40g00620, Zosma40g00640,
Zosma418g00170, Zosma4199g00010, Zosma41g00140, Zosma41g00530, Zosma41g00770, Zosma41g01130, Zosma41g01410, Zosma4256g00010, Zosma425g00100, Zosma425g00110, Zosma429g00030, Zosma42g00210, Zosma42g00240, Zosma42g00620, Zosma42g00760, Zosma42g00810, Zosma42g00820, Zosma42g01070, Zosma42g01100, Zosma42g01150, Zosma42g01300, Zosma434g00030, Zosma439g00010, Zosma439g00020, Zosma43g00060,
Zosma43g00160, Zosma43g00250, Zosma43g00300, Zosma43g00320, Zosma43g00480, Zosma43g00740, Zosma445g00020, Zosma445g00030, Zosma445g00040, Zosma445g00050, Zosma446g00070, Zosma44g00020, Zosma44g00070, Zosma44g00220, Zosma44g00320, Zosma44g00370, Zosma44g00460, Zosma44g00570, Zosma44g00800, Zosma44g00810, Zosma44g00850, Zosma44g00860, Zosma44g01380, Zosma44g01600, Zosma44g01610,
Zosma44g01630, Zosma44g01640, Zosma450g00100, Zosma456g00060, Zosma458g00040, Zosma45g00150, Zosma45g00680, Zosma45g00720, Zosma45g00730, Zosma45g00740, Zosma461g00020, Zosma462g00020, Zosma467g00110, Zosma469g00020, Zosma46g00080, Zosma474g00130, Zosma47g00040, Zosma47g00240, Zosma47g00600, Zosma487g00040, Zosma48g00050, Zosma48g00590, Zosma48g00600, Zosma48g00660, Zosma48g00730,
Zosma48g00740, Zosma48g00790, Zosma493g00010, Zosma495g00080, Zosma49g00080, Zosma49g00480, Zosma49g00590, Zosma49g00600, Zosma49g00860, Zosma4g00230, Zosma4g00310, Zosma4g00360, Zosma4g00370, Zosma4g00390, Zosma4g00660, Zosma4g00790, Zosma4g01080, Zosma4g01300, Zosma4g01350, Zosma4g01390, Zosma4g01400, Zosma4g01410, Zosma4g01430, Zosma4g01580, Zosma4g01640,
Zosma4g01820, Zosma4g01830, Zosma4g02050, Zosma503g00030, Zosma508g00020, Zosma50g00090, Zosma50g00110, Zosma50g00130, Zosma50g00140, Zosma50g00190, Zosma50g00200, Zosma50g00470, Zosma50g00510, Zosma50g00520, Zosma50g00530, Zosma50g00830, Zosma518g00020, Zosma519g00030, Zosma51g00030, Zosma51g00080, Zosma51g00170, Zosma51g00280, Zosma51g00340, Zosma51g00500, Zosma52g00070,
Zosma52g00120, Zosma52g00180, Zosma52g00350, Zosma52g00610, Zosma52g00880, Zosma52g01190, Zosma52g01380, Zosma530g00040, Zosma534g00020, Zosma538g00050, Zosma53g00110, Zosma53g00240, Zosma53g00370, Zosma53g00490, Zosma53g00670, Zosma53g00900, Zosma53g01050, Zosma53g01070, Zosma545g00040, Zosma545g00050, Zosma549g00010, Zosma54g00110, Zosma54g00200, Zosma54g00340, Zosma54g00350,
Zosma54g00360, Zosma54g00550, Zosma54g00770, Zosma54g00850, Zosma54g00930, Zosma54g01030, Zosma558g00080, Zosma55g00050, Zosma55g00080, Zosma55g00300, Zosma55g00330, Zosma564g00030, Zosma5670g00010, Zosma56g00510, Zosma56g00600, Zosma56g00650, Zosma56g00710, Zosma56g00940, Zosma56g01090, Zosma56g01120, Zosma56g01130, Zosma56g01140, Zosma56g01200, Zosma56g01330, Zosma56g01490,
Zosma56g01500, Zosma56g01550, Zosma56g01560, Zosma56g01590, Zosma57g00230, Zosma57g00320, Zosma57g00330, Zosma57g00410, Zosma57g00420, Zosma57g00490, Zosma584g00040, Zosma58g00030, Zosma58g00250, Zosma58g00450, Zosma58g00460, Zosma58g00600, Zosma58g00610, Zosma58g00650, Zosma58g00790, Zosma591g00010, Zosma59g00040, Zosma59g00070, Zosma59g00170, Zosma59g00300, Zosma59g00320,
Zosma59g00330, Zosma59g00510, Zosma59g00530, Zosma59g00600, Zosma59g00640, Zosma59g00670, Zosma5g00130, Zosma5g00210, Zosma5g00220, Zosma5g00310, Zosma5g00370, Zosma5g01030, Zosma5g01050, Zosma5g01100, Zosma5g01400, Zosma5g01640, Zosma5g01720, Zosma5g01730, Zosma5g01780, Zosma5g01790, Zosma5g01960, Zosma5g02000, Zosma5g02070, Zosma5g02140, Zosma5g02380,
Zosma5g02490, Zosma5g02640, Zosma5g02720, Zosma5g02730, Zosma5g02940, Zosma60g00300, Zosma60g00370, Zosma60g00390, Zosma60g00490, Zosma60g00560, Zosma60g00630, Zosma61g00120, Zosma628g00030, Zosma62g00040, Zosma63g00030, Zosma63g00120, Zosma63g00220, Zosma63g00390, Zosma63g00610, Zosma63g00650, Zosma64g00120, Zosma64g00220, Zosma64g00340, Zosma64g00420, Zosma64g00430,
Zosma64g00470, Zosma64g00490, Zosma64g00600, Zosma65g00390, Zosma65g00450, Zosma65g00520, Zosma65g00720, Zosma65g00990, Zosma66g00050, Zosma66g00090, Zosma66g00100, Zosma66g00110, Zosma66g00220, Zosma66g00270, Zosma66g00360, Zosma66g00730, Zosma66g00750, Zosma674g00010, Zosma67g00140, Zosma67g00490, Zosma68g00650, Zosma68g00750, Zosma68g00760, Zosma69g00410, Zosma69g00420,
Zosma69g00660, Zosma69g00840, Zosma6g00040, Zosma6g00670, Zosma6g00980, Zosma6g00990, Zosma6g01260, Zosma6g01270, Zosma6g01460, Zosma6g01630, Zosma6g01700, Zosma6g01840, Zosma6g01860, Zosma6g01940, Zosma6g02230, Zosma70g00040, Zosma70g00110, Zosma70g00120, Zosma70g00140, Zosma70g00180, Zosma70g00280, Zosma70g00320, Zosma70g00500, Zosma70g00510, Zosma70g00640,
Zosma70g00720, Zosma71g00340, Zosma71g00460, Zosma722g00020, Zosma72g00050, Zosma72g00580, Zosma733g00010, Zosma73g00120, Zosma73g00290, Zosma74g00460, Zosma74g00710, Zosma74g00720, Zosma74g00870, Zosma75g00080, Zosma75g00090, Zosma75g00340, Zosma75g00430, Zosma75g00650, Zosma75g00740, Zosma75g00840, Zosma767g00010, Zosma76g00150, Zosma76g00210, Zosma76g00290, Zosma76g00410,
Zosma76g00690, Zosma76g00710, Zosma76g01080, Zosma778g00030, Zosma77g00210, Zosma77g00310, Zosma77g00320, Zosma77g00350, Zosma77g00370, Zosma77g00400, Zosma77g00470, Zosma77g00540, Zosma77g00840, Zosma77g00870, Zosma784g00020, Zosma78g00040, Zosma78g00050, Zosma78g00280, Zosma78g00290, Zosma78g00430, Zosma78g00450, Zosma78g00950, Zosma79g00070, Zosma79g00150, Zosma79g00160,
Zosma79g00350, Zosma79g00360, Zosma79g00490, Zosma79g00530, Zosma79g00570, Zosma79g00580, Zosma7g00180, Zosma7g00240, Zosma7g00250, Zosma7g00280, Zosma7g00360, Zosma7g00400, Zosma7g00740, Zosma7g01270, Zosma7g01400, Zosma7g01510, Zosma7g01610, Zosma7g01620, Zosma7g01900, Zosma80g00060, Zosma80g00070, Zosma80g00090, Zosma80g00410, Zosma80g00530, Zosma8124g00010,
Zosma81g00030, Zosma81g00370, Zosma81g00570, Zosma81g00580, Zosma81g00590, Zosma81g00660, Zosma81g00800, Zosma81g00880, Zosma81g00950, Zosma81g01000, Zosma81g01020, Zosma82g00210, Zosma82g00220, Zosma82g00300, Zosma82g00690, Zosma82g00970, Zosma83g00070, Zosma83g00280, Zosma83g00350, Zosma83g00360, Zosma83g00520, Zosma84g00070, Zosma84g00140, Zosma84g00150, Zosma84g00280,
Zosma84g00320, Zosma84g00420, Zosma84g00510, Zosma85g00160, Zosma85g00780, Zosma85g00790, Zosma85g00830, Zosma85g00910, Zosma85g01260, Zosma86g00330, Zosma87g00060, Zosma87g00080, Zosma87g00290, Zosma87g00540, Zosma87g00730, Zosma87g00750, Zosma87g00760, Zosma87g01000, Zosma88g00120, Zosma88g00240, Zosma88g00280, Zosma88g00290, Zosma88g00370, Zosma88g00540, Zosma88g00730,
Zosma89g00040, Zosma89g00090, Zosma89g00320, Zosma89g00500, Zosma89g00740, Zosma89g00820, Zosma89g00990, Zosma89g01260, Zosma89g01300, Zosma8g00010, Zosma8g00030, Zosma8g00050, Zosma8g00120, Zosma8g00230, Zosma8g00450, Zosma8g00670, Zosma8g00680, Zosma8g01020, Zosma8g01150, Zosma8g01210, Zosma8g01330, Zosma8g01540, Zosma8g01560, Zosma8g01620, Zosma8g01860,
Zosma8g01930, Zosma90g00050, Zosma90g00120, Zosma91g00180, Zosma92g00110, Zosma92g00380, Zosma92g00480, Zosma92g00490, Zosma93g00190, Zosma93g00530, Zosma93g00600, Zosma93g00950, Zosma93g01000, Zosma94g00070, Zosma94g00350, Zosma95g00190, Zosma95g00400, Zosma95g00530, Zosma96g00050, Zosma96g00070, Zosma96g00580, Zosma96g00590, Zosma97g00090, Zosma97g00240, Zosma97g00310,
Zosma97g00400, Zosma97g00480, Zosma97g00710, Zosma97g00930, Zosma98g00100, Zosma98g00210, Zosma98g00290, Zosma98g00520, Zosma98g00530, Zosma99g00110, Zosma9g00180, Zosma9g00270, Zosma9g00450, Zosma9g00680, Zosma9g00710, Zosma9g01380, Zosma9g01430, Zosma9g01640
